L-threonine biosynthesis in Brachyspira hyodysenteriae WA1

Class: Amino-acid biosynthesis. Proteins placed by automatic annotation (unreviewed entries).

Sub-pathway: L-threonine from L-aspartate
Step 1 of 5: aspartate kinase (EC 2.7.2.4). Genes: BHWA1_01701 (A0A3B6VEY2)
  L-aspartate + ATP = 4-phospho-L-aspartate + ADP [RHEA:23776]
Step 2 of 5: aspartate-semialdehyde dehydrogenase (EC 1.2.1.11). Genes: asd (BHWA1_01648, A0A3B6VHS3)
  L-aspartate 4-semialdehyde + phosphate + NADP(+) = 4-phospho-L-aspartate + NADPH + H(+) [RHEA:24284]
Step 3 of 5: homoserine dehydrogenase (EC 1.1.1.3). Genes: BHWA1_00358 (A0A3B6VF57)
  L-homoserine + NADP(+) = L-aspartate 4-semialdehyde + NADPH + H(+) [RHEA:15761]
Step 4 of 5: homoserine kinase (EC 2.7.1.39). Genes: thrB (BHWA1_00610, A0A3B6VGP4)
  L-homoserine + ATP = O-phospho-L-homoserine + ADP + H(+) [RHEA:13985]
Step 5 of 5: threonine synthase (EC 4.2.3.1). Genes: thrC (BHWA1_00611, A0A3B6VAG7)
  O-phospho-L-homoserine + H2O = L-threonine + phosphate [RHEA:10840]
